Organism: Chenopodium quinoa
Source: MapMan bin assignment (MapMan store resource 546)

Genes assigned to this bin (3):
- aur62035152-ra
- aur62002090-ra
- aur62028208-ra

MapMan bin: Lipid metabolism > fatty acid metabolism > acetyl-CoA carboxylation > polymeric acetyl-CoA carboxylase complex > regulatory protein (CTI)
Identifier: 5.1.3.2.4
Parent bin: Lipid metabolism > fatty acid metabolism > acetyl-CoA carboxylation > polymeric acetyl-CoA carboxylase complex
